Porphyrin and chlorophyll metabolism in unclassified Clostridium (metagenomic species pangenome msp_0515)
Subsystem of Gut microbiome atlas model msp_0515, a genome-scale metabolic model of unclassified Clostridium (metagenomic species pangenome msp_0515). It holds 35 reactions.
The model file names no subsystems; reactions are grouped by the subsystem or pathway that their identifiers have in BiGG, VMH, KEGG or MetaCyc, so a group may be only a fragment of its pathway.

- 2 5-Aminolevulinate => 2 H2O + H+ + Porphobilinogen in the cytosol. 5-Aminolevulinate hydro-lyase(adding 5-aminolevulinate and (EC 4.2.1.24), no gene assigned.
- H2O + 4 Porphobilinogen => 4 NH3 + Hydroxymethylbilane in the cytosol. Porphobilinogen ammonia-lyase (polymerizing) (EC 2.5.1.61, 4.3.1.8), no gene assigned.
- Hydroxymethylbilane <=> H2O + UroporphyrinogenIII in the cytosol. Hydroxymethylbilane hydro-lyase(cyclizing) (EC 4.2.1.75), no gene assigned.
- 2 S-Adenosyl-L-methionine + UroporphyrinogenIII <=> 2 S-Adenosyl-homocysteine + 2 H+ + Precorrin 2 in the cytosol. S-Adenosyl-L-methionine:uroporphyrin-III C-methyltransferase (EC 2.1.1.107), no gene assigned.
- S-Adenosyl-L-methionine + H+ + Precorrin 2 <=> S-Adenosyl-homocysteine + Precorrin 3A in the cytosol. S-Adenosyl-L-methionine:precorrin-4 C20-methyltransferase (EC 2.1.1.130), no gene assigned.
- S-Adenosyl-L-methionine + Precorrin 3B <=> S-Adenosyl-homocysteine + 2 H+ + Precorrin 4 in the cytosol. S-Adenosyl-L-methionine:precorrin-3B C17-methyltransferase (EC 2.1.1.131), no gene assigned.
- S-Adenosyl-L-methionine + Precorrin 4 <=> S-Adenosyl-homocysteine + H+ + Precorrin 5 in the cytosol. S-adenosyl-L-methionine:precorrin-4 C11 methyltransferase (EC 2.1.1.133), no gene assigned.
- S-Adenosyl-L-methionine + Cobalt-precorrin 3 <=> S-Adenosyl-homocysteine + H+ + Cobalt-precorrin 4 in the cytosol. precorrin-3B C17-methyltransferase (EC 2.1.1.131), no gene assigned.
- S-Adenosyl-L-methionine + Cobalt-precorrin 4 <=> S-Adenosyl-homocysteine + Cobalt-precorrin 5 in the cytosol. cobalt-precorrin-4 methyltransferase (EC 2.1.1.133), no gene assigned.
- S-Adenosyl-homocysteine + H+ + Cobalt-precorrin 6 => S-Adenosyl-L-methionine + Cobalt-precorrin 5B in the cytosol. rxn07587 (EC 2.1.1.195), no gene assigned.
- 2 S-Adenosyl-L-methionine + CoproporphyrinogenIII <=> 2 CO2 + 2 L-Methionine + ProtoporphyrinogenIX + 2 5'-Deoxyadenosine in the cytosol. coproporphyrinogen-III:S-adenosyl-L-methionine (EC 1.3.99.22), no gene assigned.
- S-Adenosyl-L-methionine + Cobalt-precorrin 2 <=> S-Adenosyl-homocysteine + Cobalt-factor III in the cytosol. S-adenosyl-L-methionine:cobalt-factor-II C20-methyltransferase (EC 2.1.1.151), no gene assigned.
- H+ + Acetaldehyde + Cobalt-precorrin 5B => H2O + Cobalt-precorrin 5 in the cytosol. rxn07586 (EC 3.7.1.12), no gene assigned.
- 5-Aminolevulinate <=> L-Glutamate1-semialdehyde in the cytosol. (S)-4-Amino-5-oxopentanoate 4,5-aminomutase (EC 5.4.3.8), no gene assigned.
- NADPH + H+ + L-Glutamyl-tRNA-Glu <=> NADP + L-Glutamate1-semialdehyde + tRNA-Glu in the cytosol. L-glutamate-semialdehyde: NADP+ (EC 1.2.1.70), no gene assigned.
- ATP + L-Glutamate + H+ + tRNA-Glu => PPi + AMP + L-Glutamyl-tRNA-Glu in the cytosol. L-Glutamate:tRNA(Glu) ligase (AMP-forming) (EC 6.1.1.17, 6.1.1.24), no gene assigned.
- 2 H+ + Siroheme => Sirohydrochlorin + Fe2+ in the cytosol. S-Adenosyl-L-methionine:uroporphyrin-III C-methyltransferase (EC 4.99.1.4), no gene assigned.
- NADH + H+ + Sirohydrochlorin => NAD + Precorrin 2 in the cytosol. S-Adenosyl-L-methionine:uroporphyrin-III C-methyltransferase (EC 1.3.1.76, 2.1.1.107), no gene assigned.
- Protoporphyrin + Fe2+ => Heme + 2 H+ in the cytosol. Protoporphyrin ferro-lyase (EC 4.99.1.1), no gene assigned.
- O2 + 2 H+ + CoproporphyrinogenIII => 2 H2O + 2 CO2 + ProtoporphyrinogenIX in the cytosol. Coproporphyrinogen:oxygen oxidoreductase(decarboxylating) (EC 1.3.3.3), no gene assigned.
- H2O + ATP + Mg + Protoporphyrin <=> ADP + Phosphate + 3 H+ + Mg-protoporphyrin IX in the cytosol. Mg-protoporphyrin IX magnesium-lyase (EC 6.6.1.1), no gene assigned.
- Nicotinate ribonucleotide + Dimethylbenzimidazole <=> H+ + Niacin + alpha-Ribazole 5'-phosphate in the cytosol. Nicotinate-nucleotide:dimethylbenzimidazole (EC 2.4.2.21), no gene assigned.
- H2O + alpha-Ribazole 5'-phosphate => Phosphate + H+ + alpha-Ribazole in the cytosol. alpha-ribazole 5-phosphate phosphatase (EC 3.1.3.73), no gene assigned.
- alpha-Ribazole + Adenosylcobinamide-GDP <=> GMP + Calomide in the cytosol. Adenosylcobalamin 5'-phosphate synthase (EC 2.7.8.26), no gene assigned.
- ATP + Cbl <=> Calomide + Triphosphate in the cytosol. cob(I)alamin adenosyltransferase (EC 2.5.1.17), no gene assigned.
- Triphosphate + Adenosyl cobyrinate diamide => ATP + Cob(I)yrinate diamide in the cytosol. ATP:cob(I)yrinic acid-a,c-diamide Cobeta-adenosyltransferase (EC 2.5.1.17), no gene assigned.
- Triphosphate + Adenosyl cobinamide => ATP + Cobinamide in the cytosol. ATP:cobinamide Cobeta-adenosyltransferase (EC 2.5.1.17), no gene assigned.
- 4 H2O + 4 ATP + 4 L-Glutamine + Adenosyl cobyrinate diamide <=> 4 ADP + 4 Phosphate + 4 L-Glutamate + 4 H+ + Adenosylcobyric acid in the cytosol. adenosylcobyric acid synthase (glutamine-hydrolysing) (EC 6.3.5.10), no gene assigned.
- ATP + (R)-1-Aminopropan-2-yl phosphate + Adenosylcobyric acid <=> ADP + Phosphate + 2 H+ + Adenosyl cobinamide phosphate in the cytosol. adenosylcobyric acid:(R)-1-aminopropan-2-yl phosphate ligase (EC 6.3.1.10), no gene assigned.
- ADP + H+ + Adenosyl cobinamide phosphate => ATP + Adenosyl cobinamide in the cytosol. Adenosyl cobinamide kinase (EC 2.7.1.156), no gene assigned.
- ADP + Phosphate + H+ + Adenosyl cobinamide => ATP + 1-Aminopropan-2-ol + Adenosylcobyric acid in the cytosol. adenosylcobyric acid:(R)-1-aminopropan-2-ol ligase (ADP-forming) (EC 6.3.1.10), no gene assigned.
- GTP + H+ + Adenosyl cobinamide phosphate <=> PPi + Adenosylcobinamide-GDP in the cytosol. Adenosyl cobinamide phosphate guanyltransferase (EC 2.7.7.62), no gene assigned.
- GDP + H+ + Adenosyl cobinamide phosphate => GTP + Adenosyl cobinamide in the cytosol. rxn04413 (EC 2.7.1.156), no gene assigned.
- Cobalt-precorrin 2 => 2 H+ + Co2+ + Sirohydrochlorin in the cytosol. sirohydrochlorin cobalt-lyase (EC 4.99.1.3), no gene assigned.
- H+ + L-Threonine phosphate => CO2 + (R)-1-Aminopropan-2-yl phosphate in the cytosol. L-threonine-O-3-phosphate carboxy-lyase (EC 4.1.1.81), no gene assigned.